# External stimuli response > salinity

Organism: Brassica napus
Source: MapMan bin assignment (PLAZA 5.0)

External stimuli response > salinity > SOS (Salt Overly Sensitive) signalling pathway (23):
- C03p86880
- C02p60570
- A04p11070
- C04p44790
- A06p10710
- C03p70730
- C04p46640
- A08p17820
- A01p15780
- A09p06540
- C09p30540
- C07p59460
- C05p12620
- C01p19730
- C01p05680
- A06p35040
- C07p43500
- A04p12940
- A06p20870
- A09p23700
- C09p07300
- A01p05190
- A02p40730

External stimuli response > salinity > gibberellin-abscisic acid signalling pathways crosstalk (14):
A02p13630, A03p44270, A05p43800, A06p44280, A07p06790, A09p23510, A10p21900, C02p21990, C03p54690, C05p63380, C07p10360, C07p32180, C09p30340, C09p59650

Identifier: 26.6
Parent bin: External stimuli response
Child terms with annotated genes: External stimuli response > salinity > SOS (Salt Overly Sensitive) signalling pathway (23); External stimuli response > salinity > gibberellin-abscisic acid signalling pathways crosstalk (14)
